Pentose phosphate pathway in unclassified Erysipelatoclostridium (metagenomic species pangenome msp_1700)
Subsystem of Gut microbiome atlas model msp_1700, a genome-scale metabolic model of unclassified Erysipelatoclostridium (metagenomic species pangenome msp_1700). It holds 14 reactions.
The model file names no subsystems; reactions are grouped by the subsystem or pathway that their identifiers have in BiGG, VMH, KEGG or MetaCyc, so a group may be only a fragment of its pathway.

reaction | equation | compartment | EC | gene rule | PMID
ATP:D-ribose 5-phosphotransferase | ATP + D-Ribose → ADP + ribose-5-phosphate | cytosol | 2.7.1.15 | - | -
ATP:D-ribose-5-phosphate pyrophosphotransferase | ATP + ribose-5-phosphate → AMP + PRPP | cytosol | 2.7.6.1 | - | -
D-Ribose-5-phosphate ketol-isomerase | ribose-5-phosphate ⇌ D-Ribulose5-phosphate | cytosol | 5.3.1.6 | - | -
6-Phospho-D-gluconate:NADP+ 2-oxidoreductase (decarboxylating) | NADP + 6-Phospho-D-gluconate ⇌ NADPH + CO2 + D-Ribulose5-phosphate | cytosol | 1.1.1.44 | - | -
D-Ribulose-5-phosphate 3-epimerase | D-Ribulose5-phosphate ⇌ D-Xylulose5-phosphate | cytosol | 5.1.3.1 | - | -
D-Ribose 1,5-phosphomutase | Ribose 1-phosphate ⇌ ribose-5-phosphate | cytosol | 5.4.2.2, 5.4.2.7 | - | -
beta-D-Glucose-6-phosphate:NADP+ 1-oxoreductase | NADP + beta-D-Glucose 6-phosphate ⇌ NADPH + H+ + 6-phospho-D-glucono-1-5-lactone | cytosol | 1.1.1.49 | - | -
2-Deoxy-D-ribose 1-phosphate 1,5-phosphomutase | deoxyribose-1-phosphate ⇌ deoxyribose-5-phosphate | cytosol | 5.4.2.7 | - | -
2-Deoxy-D-ribose-5-phosphate acetaldehyde-lyase | deoxyribose-5-phosphate ⇌ Acetaldehyde + Glyceraldehyde3-phosphate | cytosol | 4.1.2.4 | - | -
Sedoheptulose-7-phosphate:D-glyceraldehyde-3-phosphate | Glyceraldehyde3-phosphate + Sedoheptulose7-phosphate → ribose-5-phosphate + D-Xylulose5-phosphate | cytosol | 2.2.1.1 | - | -
Sedoheptulose-7-phosphate:D-glyceraldehyde-3-phosphate | Glyceraldehyde3-phosphate + Sedoheptulose7-phosphate ⇌ D-fructose-6-phosphate + D-Erythrose4-phosphate | cytosol | 2.2.1.2 | - | -
2-dehydro-3-deoxy-D-gluconate-6-phosphate | 2-Keto-3-deoxy-6-phosphogluconate ⇌ Pyruvate + Glyceraldehyde3-phosphate | cytosol | 4.1.2.14 | - | -
Deoxyribokinase | ADP + deoxyribose-5-phosphate ⇌ ATP + Thyminose | cytosol | 2.7.1.15 | - | -
glycerate kinase | ATP + Glycerate → ADP + 2-Phospho-D-glycerate | cytosol | 2.7.1.31 | - | -